Glycolysis in Natronorubrum bangense JCM 10635

Genome GCF_004799645.1 (Euryarchaeota); 10 of 18 orthologous groups present.

- Pgi, Glucose-6-phosphate isomerase (COG0166; EC 5.3.1.9): DV706_RS03560 (WP_136350789.1, 433 aa)
- RbsK, 6-phosphofructokinase, ribokinase family (COG0524; EC 2.7.1.11): DV706_RS08795 (WP_006064997.1, 292 aa), DV706_RS09630 (WP_006064827.1, 317 aa), DV706_RS11230 (WP_006067452.1, 315 aa)
- Pfk2, ADP-dependent 6-phosphofructokinase (COG4809; EC 2.7.1.146): DV706_RS17290 (WP_006065803.1, 457 aa)
- FbaB, Fructose bisphosphate aldolase, class IA (COG1830; EC 4.1.2.13): DV706_RS01480 (WP_006067969.1, 262 aa), DV706_RS03235 (WP_006066580.1, 265 aa)
- TpiA, Triosephosphate isomerase (COG0149; EC 5.3.1.1): DV706_RS09305 (WP_006064891.1, 231 aa), DV706_RS14335 (WP_136350902.1, 214 aa)
- GapA, Glyceraldehyde-3-phosphate dehydrogenase (COG0057; EC 1.2.1.12): DV706_RS07875 (WP_006065165.1, 337 aa), DV706_RS17275 (WP_006065806.1, 356 aa)
- Pgk, 3-phosphoglycerate kinase (COG0126; EC 2.7.2.3): DV706_RS12925 (WP_006064527.1, 408 aa), DV706_RS17270 (WP_006065807.1, 403 aa)
- GpmI, Phosphoglycerate mutase, BPG-independent (COG0696; EC 5.4.2.12): DV706_RS04100 (WP_006066404.1, 507 aa)
- Eno, Enolase (COG0148; EC 4.2.1.11): DV706_RS11870 (WP_136350867.1, 401 aa)
- PykF, Pyruvate kinase (COG0469; EC 2.7.1.40): DV706_RS03325 (WP_006066562.1, 585 aa)
Not found in this genome: Glk (COG0837), Hxk (COG5026), OxdD (COG2140), PfkA (COG0205), Fba (COG0191), Fba1 (COG3588), GpmA (COG0588), ApgM (COG3635)
